Organism: Actinokineospora auranticolor. Proteins placed by automatic annotation (unreviewed entries).

Member: aconitate hydratase (EC 4.2.1.3). Genes: CLV40_109283 (A0A2S6GNT9)
  citrate = D-threo-isocitrate [RHEA:10336]
Member: 3-isopropylmalate dehydratase (EC 4.2.1.33). Genes: leuC (CLV40_12046, A0A2S6GGJ0)
  (2R,3S)-3-isopropylmalate = (2S)-2-isopropylmalate [RHEA:32287]

Pathway: propanoate degradation (organic acid metabolism) in Actinokineospora auranticolor.
